A KEGG organism pathway
Organism: Ferrovibrio terrae (Prokaryotes > Bacteria > Alphaproteobacteria > Ferrovibrio)
Genes are placed on KEGG's reference pathway by orthology. The organism may not use every step.

Reactions
trans-3-Hydroxycinnamate => trans-2,3-Dihydroxycinnamate. trans-3-Hydroxycinnamate + Oxygen + NADH + H+ <=> trans-2,3-Dihydroxycinnamate + H2O + NAD+ (R06787, EC 1.14.13.127). Catalysed by 3-(3-hydroxy-phenyl)propionate hydroxylase: FNB15_19370.
2-Hydroxy-2,4-pentadienoate => 4-Hydroxy-2-oxopentanoate. 2-Hydroxy-2,4-pentadienoate + H2O <=> 4-Hydroxy-2-oxopentanoate (R02601, EC 4.2.1.80). Catalysed by 2-keto-4-pentenoate hydratase: FNB15_01605, FNB15_14555.
2-(1,2-Epoxy-1,2-dihydrophenyl)acetyl-CoA <=> 2-Oxepin-2(3H)-ylideneacetyl-CoA (R09837, EC 5.3.3.18). Catalysed by 2-(1,2-epoxy-1,2-dihydrophenyl)acetyl-CoA isomerase: FNB15_14000, FNB15_03405.
3-Oxo-5,6-dehydrosuberyl-CoA => 5-Carboxy-2-pentenoyl-CoA. 3-Oxo-5,6-dehydrosuberyl-CoA + CoA <=> 5-Carboxy-2-pentenoyl-CoA + Acetyl-CoA (R09839, EC 2.3.1.223). Catalysed by 2-(1,2-epoxy-1,2-dihydrophenyl)acetyl-CoA isomerase: FNB15_14000, FNB15_03405.
5-Carboxy-2-pentenoyl-CoA => (3S)-3-Hydroxyadipyl-CoA. 5-Carboxy-2-pentenoyl-CoA + H2O <=> (3S)-3-Hydroxyadipyl-CoA (R06942, EC 4.2.1.17). Catalysed by enoyl-CoA hydratase: FNB15_04470.
(3S)-3-Hydroxyadipyl-CoA => 3-Oxoadipyl-CoA. (3S)-3-Hydroxyadipyl-CoA + NAD+ <=> 3-Oxoadipyl-CoA + NADH + H+ (R06941, EC 1.1.1.157). Catalysed by 3-hydroxybutyryl-CoA dehydrogenase: FNB15_03700, FNB15_12735.
3-(3-Hydroxyphenyl)propanoic acid => 3-(2,3-Dihydroxyphenyl)propanoate. 3-(3-Hydroxyphenyl)propanoic acid + Oxygen + NADH + H+ <=> 3-(2,3-Dihydroxyphenyl)propanoate + H2O + NAD+ (R06786, EC 1.14.13.127). Catalysed by 3-(3-hydroxy-phenyl)propionate hydroxylase: FNB15_19370.
Phenylacetyl-CoA => Phenylacetic acid. Phenylacetyl-CoA + H2O <=> Phenylacetic acid + CoA (R09840, EC 3.1.2.-). Catalysed by acyl-CoA thioesterase: paaI (FNB15_13995).
Phenyllactate <=> Phenylpyruvate. Phenyllactate + NAD+ <=> Phenylpyruvate + NADH + H+ (R01370, EC 1.1.1.237). Catalysed by hydroxycarboxylate dehydrogenase B: FNB15_01600.
Phenylpyruvate <=> L-Phenylalanine. L-Phenylalanine + 2-Oxoglutarate <=> Phenylpyruvate + L-Glutamate (R00694, EC 2.6.1.1, 2.6.1.9). Catalysed by aspartate aminotransferase: FNB15_11725; histidinol-phosphate aminotransferase: FNB15_03815.
D-Phenylalanine => Phenylpyruvate. D-Phenylalanine + H2O + Quinone <=> Phenylpyruvate + Ammonia + Hydroquinone (R01374, EC 1.4.5.1). Catalysed by D-amino-acid dehydrogenase: FNB15_02805.
Phenylpyruvate => 2-Hydroxyphenylacetate. Phenylpyruvate + Oxygen <=> 2-Hydroxyphenylacetate + CO2 (R01372, EC 1.13.11.27). Catalysed by 4-hydroxyphenylpyruvate dioxygenase: hppD (FNB15_19090).
D-Phenylalanine <=> Phenylpyruvate. D-Phenylalanine + 2-Oxoglutarate <=> Phenylpyruvate + D-Glutamate (R01582, EC 2.6.1.21). Catalysed by D-alanine transaminase: FNB15_15025.
2-Phenylacetamide => Phenylacetic acid. 2-Phenylacetamide + H2O <=> Phenylacetic acid + Ammonia (R02540, EC 3.5.1.4). Catalysed by amidase: FNB15_04940, FNB15_11500, FNB15_20405.
L-Phenylalanine => 2-Phenylacetamide. L-Phenylalanine + Oxygen <=> 2-Phenylacetamide + CO2 (R00698, EC 1.11.1.21). Catalysed by catalase-peroxidase: katG (FNB15_16950).
L-Phenylalanine => L-Tyrosine. Tetrahydrobiopterin + L-Phenylalanine + Oxygen <=> Dihydrobiopterin + L-Tyrosine + H2O (R01795, EC 1.14.16.1). Catalysed by phenylalanine-4-hydroxylase: FNB15_05810.
Phenyllactate <=> Phenylpyruvate. Phenyllactate + NADP+ <=> Phenylpyruvate + NADPH + H+ (R01371, EC 1.1.1.237). Catalysed by hydroxycarboxylate dehydrogenase B: FNB15_01600.

This pathway is Phenylalanine metabolism - Ferrovibrio terrae.
KEGG pathway fer00360
Class: Metabolism > Amino acid metabolism
